Peptidoglycan biosynthesis in Chryseobacterium manosquense
Subsystem of 2754694.3 (emmamglass/ProbioticsAndWomensHealth), a genome-scale metabolic model of Chryseobacterium manosquense. It holds 6 reactions and 9 genes.
The model file names no subsystems; reactions are grouped by the subsystem or pathway that their identifiers have in BiGG, VMH, KEGG or MetaCyc, so a group may be only a fragment of its pathway.
The model names genes by KEGG entries, such as fba:FIC_00937. These are probably homologs, not this organism's own genes.

reaction | equation | compartment | EC | gene rule | PMID
Undecaprenyl-diphosphate phosphohydrolase | Bactoprenyl diphosphate + H2O -> Phosphate + Undecaprenylphosphate + 2 H+ | cytosol | 3.6.1.27 | fba:FIC_00937 or sdj:NCTC13534_03031 or psed:DM292_00360 or fba:FIC_00647 | -
Udpmurac(Oyl-L-Ala-D-Gamma-Glu-L-Lys-D-Ala-D-Ala):Undecaprenyl-Phosphate Phospho-N-Acetylmuramoyl-Pentapeptide-Transferase | UDPMurAc(oyl-L-Ala-D-gamma-Glu-L-Lys-D-Ala-D-Ala) + Undecaprenylphosphate <-> MurAc(oyl-L-Ala-D-gamma-Glu-L-Lys-D-Ala-D-Ala)-diphospho- undecaprenol + UMP | cytosol | 2.7.8.13 | chrz:CO230_11455 | -
Udp-N-Acetylmuramoyl-L-Alanyl-Gamma-D-Glutamyl-Meso-2,6-Diaminopimeloyl-D-Alanyl-D-Alanine:Undecaprenyl-Phosphate Phospho-N-Acetylmuramoyl-Pentapeptide-Transferase | UDP-N-acetylmuramoyl-L-alanyl-D-glutamyl-6-carboxy-L-lysyl-D-alanyl- D-alanine + Undecaprenylphosphate <-> Undecaprenyl-diphospho-N-acetylmuramoyl-L-alanyl-D-glutamyl-meso-2-6-diaminopimeloyl-D-alanyl-D-alanine + UMP | cytosol | 2.7.8.13 | chrz:CO230_11455 | -
Udp-N-Acetyl-D-Glucosamine:Undecaprenyl-Diphospho-N-Acetylmuramoyl-L-Alanyl-Gamma-D-Glutamyl-Meso-2,6-Diaminopimeloyl-D-Alanyl-D-Alanine 4-Beta-N-Acetylglucosaminlytransferase | Undecaprenyl-diphospho-N-acetylmuramoyl-L-alanyl-D-glutamyl-meso-2-6-diaminopimeloyl-D-alanyl-D-alanine + UDP-N-acetylglucosamine <-> Undecaprenyl-diphospho-N-acetylmuramoyl--N-acetylglucosamine-L-ala-D-glu-meso-2-6-diaminopimeloyl-D-ala-D-ala + UDP | cytosol | 2.4.1.227 | cnr:EB819_10800 | -
Udp-N-Acetyl-D-Glucosamine:N-Acetyl-Alpha-D-Muramyl(Oyl-L-Ala-Gamma-D-Glu-L-Lys-D-Ala-D-Ala)-Diphosphoundecaprenol 4-Beta-N-Acetylglucosaminlytransferase | UDP-N-acetylglucosamine + MurAc(oyl-L-Ala-D-gamma-Glu-L-Lys-D-Ala-D-Ala)-diphospho- undecaprenol <-> Undecaprenyl-diphospho-N-acetylmuramoyl-(N-acetylglucosamine)-L-alanyl-gamma-D-glutamyl-L-lysyl-D-alanyl-D-alanine + UDP | cytosol | 2.4.1.227 | cnr:EB819_10800 | -
Udp-N-Acetylmuramoyl-L-Alanyl-D-Glutamyl-L-Lysine:Alanyl-D-Alanine Ligase (Adp-Forming) | UDP-N-acetylmuramoyl-L-alanyl-D-glutamyl-L-lysine + ATP + Ala-Ala <-> UDP-N-acetylmuramoyl-L-alanyl-D-glutamyl-L-lysyl-D-alanyl-D-alanine + ADP + Phosphate + H+ | cytosol | 6.3.2.10 | cih:ATE47_10075 or hmo:HM1_1592 or net:Neut_0907 | -